Nitrogen metabolism in Burkholderia cepacia LO6
Subsystem of AGORA2 Burkholderia cepacia LO6, a genome-scale metabolic model of Burkholderia cepacia LO6, version 2.01. It holds 3 reactions and 3 genes.

1. nitric oxide dioxygenase (NODOx), EC 1.14.12.17
   NADH + 2 Nitric oxide + 2 O2 => H+ + NAD+ + 2 Nitrate  (cytosol)
   Genes: Burkholderia_cepacia_LO6__.RAST.CDS.3833

2. nitric oxide dioxygenase (NODOy), EC 1.14.12.17
   NADPH + 2 Nitric oxide + 2 O2 => H+ + NADP+ + 2 Nitrate  (cytosol)
   Genes: Burkholderia_cepacia_LO6__.RAST.CDS.3833

3. Ureidoglycolate hydrolase (UGLYCH), EC 3.5.3.19
   H2O + 2 H+ + (-)-Ureidoglycolate => CO2 + glyoxylate + 2 Ammonium  (cytosol)
   Genes: Burkholderia_cepacia_LO6__.RAST.CDS.3937 or Burkholderia_cepacia_LO6__.RAST.CDS.2469

Genes: Burkholderia_cepacia_LO6__.RAST.CDS.3833, Burkholderia_cepacia_LO6__.RAST.CDS.3937, Burkholderia_cepacia_LO6__.RAST.CDS.2469